Ubiquinone and other terpenoid-quinone biosynthesis in Bacillus andreraoultii KW 12
Subsystem of AGORA2 Bacillus andreraoultii KW 12, a genome-scale metabolic model of Bacillus andreraoultii KW 12, version 2.01. It holds 18 reactions and 6 genes.

1. Chorismate pyruvate lyase (CHRPL), EC 4.1.3.40
   chorismate → 4-hydroxybenzoate + Pyruvate  (cytosol)
   MetaNetX MNXR1161

2. Hydroxybenzoate octaprenyltransferase (HBZOPT), EC 2.5.1.39
   4-hydroxybenzoate + all-trans-Octaprenyl diphosphate → 3-Octaprenyl-4-hydroxybenzoate + Diphosphate  (cytosol)
   MetaNetX MNXR55621

3. Octaprenyl-hydroxybenzoate decarboxylase (OPHBDC), EC 4.1.1.-
   3-Octaprenyl-4-hydroxybenzoate + proton → 2-Octaprenylphenol + Carbon dioxide  (cytosol)
   MetaNetX MNXR3978

4. 2-Octaprenylphenol hydroxylase (anaerobic) (OPHHX3)
   2-Octaprenylphenol + 2 ATP + 3 Water + Nicotinamide adenine dinucleotide → 2-Octaprenyl-6-hydroxyphenol + 2 ADP + 3 proton + Nicotinamide adenine dinucleotide - reduced + 2 hydrogenphosphate  (cytosol)
   MetaNetX MNXR3981

5. 2-octaprenyl-6-hydroxyphenol methylase (OHPHM), EC 2.1.1.222, 2.1.1.64
   2-Octaprenyl-6-hydroxyphenol + S-Adenosyl-L-methionine → 2-Octaprenyl-6-methoxyphenol + S-Adenosyl-L-homocysteine + proton  (cytosol)
   MetaNetX MNXR3953

6. 2-octaprenyl-6-methoxyphenol hydroxylase (anaerobic) (OMPHHX3), EC 1.14.13.-
   2-Octaprenyl-6-methoxyphenol + 2 ATP + 3 Water + Nicotinamide adenine dinucleotide → 2-Octaprenyl-6-methoxy-1,4-benzoquinol + 2 ADP + 3 proton + Nicotinamide adenine dinucleotide - reduced + 2 hydrogenphosphate  (cytosol)

7. 2-Octaprenyl-6-methoxy-benzoquinol methylase (OMBZLM), EC 2.1.1.201
   2-Octaprenyl-6-methoxy-1,4-benzoquinol + S-Adenosyl-L-methionine → 2-Octaprenyl-3-methyl-6-methoxy- 1,4-benzoquinol + S-Adenosyl-L-homocysteine + proton  (cytosol)
   MetaNetX MNXR69584

8. 2-Octaprenyl-3-methyl-6-methoxy-1,4-benzoquinol hydroxylase (anaerobic) (OMMBLHX3), EC 1.14.13.-
   2-Octaprenyl-3-methyl-6-methoxy- 1,4-benzoquinol + 2 ATP + 3 Water + Nicotinamide adenine dinucleotide → 2-Octaprenyl-3-methyl-5-hydroxy-6-methoxy-1,4-benzoquinol + 2 ADP + 3 proton + Nicotinamide adenine dinucleotide - reduced + 2 hydrogenphosphate  (cytosol)
   MetaNetX MNXR69587

9. 3-Dimethylubiquinonol 3-methyltransferase (DMQMT), EC 2.1.1.64
   2-Octaprenyl-3-methyl-5-hydroxy-6-methoxy-1,4-benzoquinol + S-Adenosyl-L-methionine → S-Adenosyl-L-homocysteine + proton + Ubiquinol-8  (cytosol)
   MetaNetX MNXR1632

10. isochorismate synthase (ICHORS), EC 5.4.99.6
   chorismate ⇌ Isochorismate  (cytosol)
   Genes: BN1078_RS00925 or BN1078_RS00925
   MetaNetX MNXR3070

11. 2-succinyl-5-enolpyruvyl-6-hydroxy-3-cyclohexene-1-carboxylic-acid synthase (SEPHCHS), EC 2.2.1.9
   2-Oxoglutarate + proton + Isochorismate → 2-Succinyl-5-enolpyruvyl-6-hydroxy-3-cyclohexene-1-carboxylate + Carbon dioxide  (cytosol)
   Genes: BN1078_RS00930
   MetaNetX MNXR57284

12. 2-succinyl-6-hydroxy-2,4-cyclohexadiene-1-carboxylate synthase (SHCHCS3), EC 4.2.99.20
   2-Succinyl-5-enolpyruvyl-6-hydroxy-3-cyclohexene-1-carboxylate → 2-Succinyl-6-hydroxy-2,4-cyclohexadiene-1-carboxylate + Pyruvate  (cytosol)
   Genes: BN1078_RS00935
   MetaNetX MNXR57288

13. O-succinylbenzoate-CoA synthase (SUCBZS), EC 4.2.1.-
   2-Succinyl-6-hydroxy-2,4-cyclohexadiene-1-carboxylate → Water + o-Succinylbenzoate  (cytosol)
   Genes: BN1078_RS00940
   MetaNetX MNXR4945

14. o-succinylbenzoate-CoA ligase (SUCBZL), EC 6.2.1.26
   ATP + Coenzyme A + o-Succinylbenzoate → AMP + Diphosphate + O-Succinylbenzoyl-CoA  (cytosol)
   Genes: BN1078_RS09985
   MetaNetX MNXR4944

15. 1,4-dihydroxy-2-naphthoyl-CoA synthase (DHNAS)
   proton + O-Succinylbenzoyl-CoA → 1,4-Dihydroxy-2-naphthoyl-CoA + Water  (cytosol)
   Genes: BN1078_RS09980

16. naphthoate synthase (NPHS), EC 4.1.3.36
   O-Succinylbenzoyl-CoA → Coenzyme A + 1,4-Dihydroxy-2-naphthoate  (cytosol)
   Genes: BN1078_RS09980
   MetaNetX MNXR3857

17. 1,4-dihydroxy-2-naphthoate octaprenyltransferase (DHNAOT4), EC 2.5.1.74
   1,4-Dihydroxy-2-naphthoate + proton + all-trans-Octaprenyl diphosphate → 2-Demethylmenaquinol 8 + Carbon dioxide + Diphosphate  (cytosol)
   MetaNetX MNXR55224

18. S-adenosylmethione:2-demthylmenaquinole methyltransferase (menaquinone 8) (AMMQLT8), EC 2.1.1.163
   2-Demethylmenaquinol 8 + S-Adenosyl-L-methionine → S-Adenosyl-L-homocysteine + proton + Menaquinol 8  (cytosol)
   MetaNetX MNXR710

Genes: BN1078_RS09980, BN1078_RS00925, BN1078_RS00930, BN1078_RS00935, BN1078_RS09985, BN1078_RS00940